Pyridoxal 5'-phosphate biosynthesis in Mammaliicoccus stepanovicii

Class: Cofactor biosynthesis. Proteins placed by automatic annotation (unreviewed entries).

Member: pyridoxal 5'-phosphate synthase (glutamine hydrolyzing) (EC 4.3.3.6). Genes: pdxS (SAMEA4384403_02341, A0A240AAK4)
  aldehydo-D-ribose 5-phosphate + D-glyceraldehyde 3-phosphate + L-glutamine = pyridoxal 5'-phosphate + L-glutamate + phosphate + 3 H2O + H(+) [RHEA:31507]
Member: pyridoxal 5'-phosphate synthase (glutamine hydrolyzing) (EC 4.3.3.6); glutaminase (EC 3.5.1.2). Genes: pdxT (SAMEA4384403_02340, A0A240ABR6)
  aldehydo-D-ribose 5-phosphate + D-glyceraldehyde 3-phosphate + L-glutamine = pyridoxal 5'-phosphate + L-glutamate + phosphate + 3 H2O + H(+) [RHEA:31507]
  L-glutamine + H2O = L-glutamate + NH4(+) [RHEA:15889]
